Efferocytosis - Tardiphaga alba
KEGG pathway talz04148
Organism: Tardiphaga alba (Prokaryotes > Bacteria > Alphaproteobacteria > Tardiphaga)
Derived from the reference map by orthology, which does not show that the pathway is active here.
Class: Cellular Processes > Transport and catabolism

Genes:
- rocF (RPMA_06940): arginase [K01476; EC 3.5.3.1]
- RPMA_16080: amino acid decarboxylase [K01581; EC 4.1.1.17]
- RPMA_24915: type III PLP-dependent enzyme [K01581; EC 4.1.1.17]
- petA (RPMA_05575): ubiquinol-cytochrome c reductase iron-sulfur subunit [K00411; EC 7.1.1.8]
